XMP biosynthesis via de novo pathway in Paracoccus alkanivorans

Class: Purine metabolism. Proteins placed by automatic annotation (unreviewed entries).

Sub-pathway: XMP from IMP
Step 1 of 1: IMP dehydrogenase (EC 1.1.1.205). Genes: guaB (C9E81_16335, A0A3M0M8I1)
  IMP + NAD(+) + H2O = XMP + NADH + H(+) [RHEA:11708]
